A KEGG organism pathway
Organism: Methylococcus geothermalis (Prokaryotes > Bacteria > other Gammaproteobacteria > Methylococcus)
Projected from a reference pathway through KEGG orthologs, so not all of it need apply to this organism.
Only part of this genome's gene assignments is listed here.

Genes:
GNH96_08925: phospholipase C, phosphocholine-specific [K01114; EC 3.1.4.3]
ribA (GNH96_05545): GTP cyclohydrolase II [K01497; EC 3.5.4.25]
aroG (GNH96_12595): 3-deoxy-7-phosphoheptulonate synthase AroG [K01626; EC 2.5.1.54]
GNH96_05080: anthranilate synthase component I [K01657; EC 4.1.3.27]
GNH96_05075: anthranilate/aminodeoxychorismate synthase component II [K01658; EC 4.1.3.27]
GNH96_08800: AMP-binding protein [K01897; EC 6.2.1.3]
GNH96_12970: AMP-binding protein [K01897; EC 6.2.1.3]
secA (GNH96_09460): preprotein translocase subunit SecA [K03070; EC 7.4.2.8]
secB (GNH96_15700): preprotein translocase subunit SecB [K03071]
secE (GNH96_12675): preprotein translocase subunit SecE [K03073]
secG (GNH96_06020): preprotein translocase subunit SecG [K03075]
secY (GNH96_14565): preprotein translocase subunit SecY [K03076]
ftsY (GNH96_03015): fused signal recognition particle receptor [K03110]
yajC (GNH96_06035): preprotein translocase subunit YajC [K03210]
yidC (GNH96_01965): YidC/Oxa1 family membrane protein insertase [K03217]
hfq (GNH96_07230): host factor-I protein [K03666]
ribD (GNH96_07385): bifunctional diaminohydroxyphosphoribosylaminopyrimidine deaminase/5-amino-6-(5-phosphoribosylamino)uracil reductase RibD [K11752; EC 3.5.4.26, 1.1.1.193]
GNH96_00915: efflux transporter outer membrane subunit [K18139]

This pathway is Quorum sensing - Methylococcus geothermalis.
KEGG pathway metu02024
Class: Cellular Processes > Cellular community - prokaryotes

Quorum sensing (QS) is a regulatory system that allows bacteria to share information about cell density and adjust gene expression accordingly. All QS bacteria produce and release chemical signal molecules called autoinducers (AIs) that increase in concentration as a function of cell density. The most commonly studied AIs belong to one of the following three categories: acylated homoserine lactones, also referred to as AI-1, used by Gram-negative bacteria; peptide signals, used by Gram-positive bacteria; and AI-2, used by both Gram-negative and Gram-positive bacteria. QS can be divided into at least 4 steps: production of AIs by the bacterial cell; release of AIs, either actively or passively, into the surrounding environment; recognition of AIs by specific receptors; and leading to changes in gene regulation once they exceed a threshold concentration. The processes controlled by QS include virulence, competence, conjugation, antibiotic production, motility, sporulation, and biofilm formation.
